Organism: Sulfuritalea hydrogenivorans sk43H. Proteins placed by automatic annotation (unreviewed entries).

Sub-pathway: protoheme from protoporphyrin-IX
Step 1 of 1: protoporphyrin ferrochelatase (EC 4.98.1.1); coproporphyrin ferrochelatase (EC 4.99.1.9). Genes: hemH (SUTH_01331, W0SDI6)
  heme b + 2 H(+) = protoporphyrin IX + Fe(2+) [RHEA:22584]
  Fe-coproporphyrin III + 2 H(+) = coproporphyrin III + Fe(2+) [RHEA:49572]

Not placed at a step:
Other members. Genes: SUTH_02992 (W0SJ90)

Pathway: protoheme biosynthesis (porphyrin-containing compound metabolism) in Sulfuritalea hydrogenivorans sk43H.
